A KEGG organism pathway
Organism: Coccidioides posadasii (Eukaryotes > Fungi > Ascomycetes > Eurotiomycetes)
Derived from the reference map by orthology, which does not show that the pathway is active here.

Reactions:
Formamide => Ammonia. Formamide + H2O <=> Formate + Ammonia (R00524, EC 3.5.1.49). Catalysed by formamidase: CPC735_067020.
alpha-Aminopropiononitrile => Alanine. alpha-Aminopropiononitrile + 2 H2O <=> Alanine + Ammonia (R03542, EC 3.5.5.1). Catalysed by nitrilase: CPC735_013280.
gamma-Amino-gamma-cyanobutanoate => Glutamate. gamma-Amino-gamma-cyanobutanoate + 2 H2O <=> Glutamate + Ammonia (R01887, EC 3.5.5.1). Catalysed by nitrilase: CPC735_013280.
L-Asparagine => L-Aspartate. L-Asparagine + H2O <=> L-Aspartate + Ammonia (R00485, EC 3.5.1.1). Catalysed by L-asparaginase: CPC735_052080.
3-Cyano-L-alanine => gamma-Glutamyl-beta-cyanoalanine. 3-Cyano-L-alanine + L-Glutamate <=> gamma-Glutamyl-beta-cyanoalanine + H2O (R03970, EC 2.3.2.2). Catalysed by gamma-glutamyltranspeptidase / glutathione hydrolase: CPC735_045490, CPC735_024310.
3-Aminopropiononitrile => gamma-Glutamyl-beta-aminopropiononitrile. 3-Aminopropiononitrile + L-Glutamate <=> gamma-Glutamyl-beta-aminopropiononitrile + H2O (R03971, EC 2.3.2.2). Catalysed by gamma-glutamyltranspeptidase / glutathione hydrolase: CPC735_045490, CPC735_024310.
Dhurrin => (S)-4-Hydroxymandelonitrile. Dhurrin + H2O <=> (S)-4-Hydroxymandelonitrile + beta-D-Glucose (R10035, EC 3.2.1.21). Catalysed by beta-glucosidase: CPC735_004560, CPC735_012240, CPC735_050570.
Glycine <=> L-Serine. 5,10-Methylenetetrahydrofolate + Glycine + H2O <=> Tetrahydrofolate + L-Serine (R00945, EC 2.1.2.1). Catalysed by glycine hydroxymethyltransferase: CPC735_046260, CPC735_054190.
Prunasin => Mandelonitrile. Prunasin + H2O <=> Mandelonitrile + D-Glucose (R02558, EC 3.2.1.21). Catalysed by beta-glucosidase: CPC735_004560, CPC735_012240, CPC735_050570.
Amygdalin => Prunasin. Prunasin + D-Glucose <=> Amygdalin + H2O (R02985, EC 3.2.1.21). Catalysed by beta-glucosidase: CPC735_004560, CPC735_012240, CPC735_050570.
Lotaustralin => (2R)-2-Hydroxy-2-methylbutanenitrile. Lotaustralin + H2O <=> (2R)-2-Hydroxy-2-methylbutanenitrile + beta-D-Glucose (R10039, EC 3.2.1.21). Catalysed by beta-glucosidase: CPC735_004560, CPC735_012240, CPC735_050570.
Linamarin => Acetone cyanohydrin. Linamarin + H2O <=> Acetone cyanohydrin + beta-D-Glucose (R10040, EC 3.2.1.21). Catalysed by beta-glucosidase: CPC735_004560, CPC735_012240, CPC735_050570.

Name of this pathway: Cyanoamino acid metabolism - Coccidioides posadasii
KEGG pathway cpw00460
Class: Metabolism > Metabolism of other amino acids
